7,8-dihydroneopterin triphosphate biosynthesis in Devosia limi DSM 17137

Class: Cofactor biosynthesis. Proteins placed by automatic annotation (unreviewed entries).

Sub-pathway: 7,8-dihydroneopterin triphosphate from GTP
Step 1 of 1: GTP cyclohydrolase I (EC 3.5.4.16). Genes: folE (VW29_12445, A0A0F5LP45)
  GTP + H2O = 7,8-dihydroneopterin 3'-triphosphate + formate + H(+) [RHEA:17473]
